Pyridoxal phosphate biosynthesis in Mobiluncus curtisii ATCC 43063

Genome GCF_000196535.1 (Actinomycetota); 3 of 8 orthologous groups present.

- dxs, Deoxyxylulose-5-phosphate synthase (COG1154; EC 2.2.1.7): HMPREF0573_RS08655 (WP_013189590.1, 667 aa)
  D-glyceraldehyde 3-phosphate + pyruvate + H(+) = 1-deoxy-D-xylulose 5-phosphate + CO2
- SNZ1, Pyridoxal 5'-phosphate synthase subunit PdxS (COG0214; EC 4.3.3.6): HMPREF0573_RS08570 (WP_004006751.1, 299 aa)
  aldehydo-D-ribose 5-phosphate + D-glyceraldehyde 3-phosphate + L-glutamine = pyridoxal 5'-phosphate + L-glutamate + phosphate + 3 H2O + H(+)
- SNZ2, Pyridoxal 5'-phosphate synthase subunit PdxT (glutamine amidotransferase) (COG0311; EC 4.3.3.6): HMPREF0573_RS08565 (WP_004006752.1, 208 aa)
  aldehydo-D-ribose 5-phosphate + D-glyceraldehyde 3-phosphate + L-glutamine = pyridoxal 5'-phosphate + L-glutamate + phosphate + 3 H2O + H(+)
Not found in this genome: PdxB (COG1052), pdxA (COG1995), pdxJ (COG0854), pdxK (COG2240), pdxH (COG0259)
